A KEGG organism pathway
Organism: Corynebacterium hansenii (Prokaryotes > Bacteria > Actinomycetota > Corynebacterium)
The steps and any description are KEGG's general ones. This genome's genes are matched to them by orthology.

## Genes
icd (CHAN_02390): Isocitrate dehydrogenase [NADP] [K00031; EC 1.1.1.42]
acrC1 (CHAN_00420): Acryloyl-CoA reductase (NADH) [K00232; EC 1.3.3.6]
CHAN_04000: putative FAD-linked oxidoreductase [K00803; EC 2.5.1.26]
fadD (CHAN_01410): Long-chain-fatty-acid--CoA ligase [K01897; EC 6.2.1.3]
CHAN_02575: Long-chain-fatty-acid--CoA ligase FadD15 [K01897; EC 6.2.1.3]
CHAN_09645: Long-chain-fatty-acid--CoA ligase FadD15 [K01897; EC 6.2.1.3]
katE (CHAN_00445): Catalase HPII [K03781; EC 1.11.1.6]
katA (CHAN_00980): Catalase [K03781; EC 1.11.1.6]
sodA (CHAN_13390): Superoxide dismutase [Mn] [K04564; EC 1.15.1.1]
sodC (CHAN_11925): Superoxide dismutase [Cu-Zn] precursor [K04565; EC 1.15.1.1]

This pathway is Peroxisome - Corynebacterium hansenii.
KEGG pathway chan04146
Class: Cellular Processes > Transport and catabolism

Peroxisomes are essential organelles that play a key role in redox signalling and lipid homeostasis. They contribute to many crucial metabolic processes such as fatty acid oxidation, biosynthesis of ether lipids and free radical detoxification. The biogenesis of peroxisomes starts with the early peroxins PEX3, PEX16 and PEX19 and proceeds via several steps. The import of membrane proteins into peroxisomes needs PEX19 for recognition, targeting and insertion via docking at PEX3. Matrix proteins in the cytosol are recognized by peroxisomal targeting signals (PTS) and transported to the docking complex at the peroxisomal membrane. Peroxisomes' deficiencies lead to severe and often fatal inherited peroxisomal disorders (PD). PDs are usually classified in two groups. The first group is disorders of peroxisome biogenesis which include Zellweger syndrome, and the second group is single peroxisomal enzyme deficiencies.
